A KEGG organism pathway
Organism: Aerococcus urinae (Prokaryotes > Bacteria > Bacilli > Aerococcus)
Projected from a reference pathway through KEGG orthologs, so not all of it need apply to this organism.
Only part of this genome's gene assignments is listed here.

Genes
- AWM73_05770: serine acetyltransferase [K00640; EC 2.3.1.30]

Name of this pathway: Exopolysaccharide biosynthesis - Aerococcus urinae
KEGG pathway aun00543
Class: Metabolism > Glycan biosynthesis and metabolism

Extracellular polysaccharides or exopolysaccharides (EPS) are diverse macromolecules synthesized by microorganisms and secreted into the surrounding environment. Major parts of biofilms for bacterial communities are formed by exopolysaccharides, such as colonic acid, alginate, Psl polysaccharide, poly-N-acetyl-glucosamine and vibrio polysaccharide. Other examples of EPSs include amylovoran and stewartan in plant-pathogenic bacteria, as well as industrially used xanthan.
